A KEGG organism pathway
Organism: Bacillus mobilis (Prokaryotes > Bacteria > Bacilli > Bacillus)
The steps and any description are KEGG's general ones. This genome's genes are matched to them by orthology.

[Reaction sequence 1 (genes listed for only part of it)]
1. GTP => Formamidopyrimidine nucleoside triphosphate. GTP + H2O <=> Formamidopyrimidine nucleoside triphosphate (R00428, EC 3.5.4.16). Catalysed by GTP cyclohydrolase IA: folE (MLA2C4_07950).
2. Formamidopyrimidine nucleoside triphosphate => 2,5-Diaminopyrimidine nucleoside triphosphate. Formamidopyrimidine nucleoside triphosphate + H2O <=> 2,5-Diaminopyrimidine nucleoside triphosphate + Formate (R05046, EC 3.5.4.16). Catalysed by GTP cyclohydrolase IA: folE.
3. 2,5-Diaminopyrimidine nucleoside triphosphate <=> 2,5-Diamino-6-(5'-triphosphoryl-3',4'-trihydroxy-2'-oxopentyl)-amino-4-oxopyrimidine (R05048, EC 3.5.4.16). Catalysed by GTP cyclohydrolase IA: folE.
4. 2,5-Diamino-6-(5'-triphosphoryl-3',4'-trihydroxy-2'-oxopentyl)-amino-4-oxopyrimidine => 7,8-Dihydroneopterin 3'-triphosphate. 7,8-Dihydroneopterin 3'-triphosphate + H2O <=> 2,5-Diamino-6-(5'-triphosphoryl-3',4'-trihydroxy-2'-oxopentyl)-amino-4-oxopyrimidine (R04639, EC 3.5.4.16). Catalysed by GTP cyclohydrolase IA: folE.
5. 7,8-Dihydroneopterin 3'-triphosphate => Dihydroneopterin phosphate. 7,8-Dihydroneopterin 3'-triphosphate + H2O <=> Dihydroneopterin phosphate + Diphosphate (R04638, EC 3.6.1.67). Catalysed by dihydroneopterin triphosphate diphosphatase: MLA2C4_14395.
6. Dihydroneopterin phosphate => 7,8-Dihydroneopterin. Reaction R04621. No gene is listed for this step.
- Alternative to steps 5-6: 7,8-Dihydroneopterin 3'-triphosphate => 7,8-Dihydroneopterin. 7,8-Dihydroneopterin 3'-triphosphate + 3 H2O <=> 7,8-Dihydroneopterin + 3 Orthophosphate (R04620, EC 3.1.3.1). Catalysed by alkaline phosphatase: MLA2C4_15790, MLA2C4_22685.
7. 7,8-Dihydroneopterin => 6-(Hydroxymethyl)-7,8-dihydropterin. 7,8-Dihydroneopterin <=> Glycolaldehyde + 6-(Hydroxymethyl)-7,8-dihydropterin (R03504, EC 4.1.2.25). Catalysed by 7,8-dihydroneopterin aldolase/epimerase/oxygenase: folB (MLA2C4_00410).
8. 6-(Hydroxymethyl)-7,8-dihydropterin => 6-Hydroxymethyl-7,8-dihydropterin diphosphate. ATP + 6-(Hydroxymethyl)-7,8-dihydropterin <=> AMP + 6-Hydroxymethyl-7,8-dihydropterin diphosphate (R03503, EC 2.7.6.3). Catalysed by 2-amino-4-hydroxy-6-hydroxymethyldihydropteridine diphosphokinase: folK (MLA2C4_00415).
9. From the product of step 7: 6-(Hydroxymethyl)-7,8-dihydropterin => Dihydropteroate. 6-(Hydroxymethyl)-7,8-dihydropterin + 4-Aminobenzoate <=> Dihydropteroate + H2O (R03066, EC 2.5.1.15). Catalysed by dihydropteroate synthase: folP (MLA2C4_00405).
10. From the product of step 8: 6-Hydroxymethyl-7,8-dihydropterin diphosphate => Dihydropteroate. 6-Hydroxymethyl-7,8-dihydropterin diphosphate + 4-Aminobenzoate <=> Diphosphate + Dihydropteroate (R03067, EC 2.5.1.15). Catalysed by dihydropteroate synthase: folP.
11. Dihydropteroate => Dihydrofolate. ATP + Dihydropteroate + L-Glutamate <=> ADP + Orthophosphate + Dihydrofolate (R02237, EC 6.3.2.12, 6.3.2.17). Catalysed by dihydrofolate synthase / folylpolyglutamate synthase: MLA2C4_23235.
12. Dihydrofolate <=> Tetrahydrofolate. Tetrahydrofolate + NAD+ <=> Dihydrofolate + NADH + H+ (R00936, EC 1.5.1.3). Catalysed by dihydrofolate reductase: MLA2C4_11200. Alternatively: Tetrahydrofolate + NADP+ <=> Dihydrofolate + NADPH + H+ (R00939, EC 1.5.1.3). Catalysed by dihydrofolate reductase: MLA2C4_11200.

[Reaction sequence 2]
1. GTP => Formamidopyrimidine nucleoside triphosphate. Reaction R00428 (folE), as in step 1 of reaction sequence 1.
2. Formamidopyrimidine nucleoside triphosphate => 2,5-Diaminopyrimidine nucleoside triphosphate. Reaction R05046 (folE), as in step 2 of reaction sequence 1.
3. 2,5-Diaminopyrimidine nucleoside triphosphate => 2,5-Diamino-6-(5'-triphosphoryl-3',4'-trihydroxy-2'-oxopentyl)-amino-4-oxopyrimidine. Reaction R05048 (folE), as in step 3 of reaction sequence 1.
4. 2,5-Diamino-6-(5'-triphosphoryl-3',4'-trihydroxy-2'-oxopentyl)-amino-4-oxopyrimidine => 7,8-Dihydroneopterin 3'-triphosphate. Reaction R04639 (folE), as in step 4 of reaction sequence 1.
5. 7,8-Dihydroneopterin 3'-triphosphate => 6-Carboxy-5,6,7,8-tetrahydropterin. 7,8-Dihydroneopterin 3'-triphosphate + H2O <=> 6-Carboxy-5,6,7,8-tetrahydropterin + Acetaldehyde + Triphosphate (R09959, EC 4.1.2.50). Catalysed by 6-pyruvoyltetrahydropterin/6-carboxytetrahydropterin synthase: queD (MLA2C4_07115).
6. 6-Carboxy-5,6,7,8-tetrahydropterin => 7-Carboxy-7-carbaguanine. 6-Carboxy-5,6,7,8-tetrahydropterin <=> 7-Carboxy-7-carbaguanine + Ammonia (R10002, EC 4.3.99.3). Catalysed by 7-carboxy-7-deazaguanine synthase: queE (MLA2C4_07120).
7. 7-Carboxy-7-carbaguanine => 7-Cyano-7-carbaguanine. 2 ATP + Ammonia + 7-Carboxy-7-carbaguanine <=> 2 AMP + 2 Diphosphate + 7-Cyano-7-carbaguanine (R09978, EC 6.3.4.20). Catalysed by 7-cyano-7-deazaguanine synthase: MLA2C4_07110.
8. 7-Cyano-7-carbaguanine => 7-Aminomethyl-7-carbaguanine. 7-Aminomethyl-7-carbaguanine + 2 NADP+ <=> 7-Cyano-7-carbaguanine + 2 NADPH + 2 H+ (R07605, EC 1.7.1.13). Catalysed by 7-cyano-7-deazaguanine reductase: MLA2C4_07125.

[Reaction sequence 3]
1. GTP => (8S)-3',8-Cyclo-7,8-dihydroguanosine 5'-triphosphate. GTP + S-Adenosyl-L-methionine + Reduced acceptor <=> (8S)-3',8-Cyclo-7,8-dihydroguanosine 5'-triphosphate + 5'-Deoxyadenosine + L-Methionine + Acceptor (R09394, EC 4.1.99.22). Catalysed by GTP 3',8-cyclase: moaA (MLA2C4_18525), moaA (MLA2C4_24580).
2. (8S)-3',8-Cyclo-7,8-dihydroguanosine 5'-triphosphate => Precursor Z. (8S)-3',8-Cyclo-7,8-dihydroguanosine 5'-triphosphate + H2O <=> Precursor Z + Diphosphate (R11372, EC 4.6.1.17). Catalysed by cyclic pyranopterin monophosphate synthase: moaC (MLA2C4_24570).
3. Precursor Z => Molybdopterin. Precursor Z + 2 Thiocarboxy-[sulfur-carrier protein] <=> Molybdopterin + 2 Sulfur-carrier protein (R09395, EC 2.8.1.12). Catalysed by molybdopterin synthase catalytic subunit: MLA2C4_18505, MLA2C4_24555.
4. Molybdopterin => Adenylated molybdopterin. ATP + Molybdopterin <=> Diphosphate + Adenylated molybdopterin (R09726, EC 2.7.7.75). Catalysed by molybdopterin adenylyltransferase: MLA2C4_24795.
5. Adenylated molybdopterin => Molybdoenzyme molybdenum cofactor. Adenylated molybdopterin + Molybdate <=> Molybdoenzyme molybdenum cofactor + AMP + H2O (R09735, EC 2.10.1.1). Catalysed by molybdopterin molybdotransferase: MLA2C4_18510, MLA2C4_24565.

[Further reactions]
- GTP => 2,5-Diamino-6-(5-phospho-D-ribosylamino)pyrimidin-4(3H)-one. GTP + 4 H2O <=> Formate + 2,5-Diamino-6-(5-phospho-D-ribosylamino)pyrimidin-4(3H)-one + 2 Orthophosphate (R00425, EC 3.5.4.25). Catalysed by 3,4-dihydroxy 2-butanone 4-phosphate synthase / GTP cyclohydrolase II: MLA2C4_21520.
- 7,8-Dihydroneopterin 3'-triphosphate => 6-Pyruvoyltetrahydropterin. 7,8-Dihydroneopterin 3'-triphosphate <=> 6-Pyruvoyltetrahydropterin + Triphosphate (R04286, EC 4.2.3.12). Catalysed by 6-pyruvoyltetrahydropterin/6-carboxytetrahydropterin synthase: queD.
- 7,8-Dihydroneopterin => 7,8-Dihydroxanthopterin. 7,8-Dihydroneopterin + Oxygen <=> 7,8-Dihydroxanthopterin + Formate + Glycolaldehyde (R11037, EC 1.13.11.81). Catalysed by 7,8-dihydroneopterin aldolase/epimerase/oxygenase: folB.
- 7,8-Dihydroneopterin <=> 7,8-Dihydromonapterin (R11073, EC 5.1.99.8). Catalysed by 7,8-dihydroneopterin aldolase/epimerase/oxygenase: folB.
- Dihydrofolate <=> Folate. Dihydrofolate + NAD+ <=> Folate + NADH + H+ (R02235, EC 1.5.1.3). Catalysed by dihydrofolate reductase: MLA2C4_11200.
- Folate => Tetrahydrofolate. Tetrahydrofolate + 2 NAD+ <=> Folate + 2 NADH + 2 H+ (R00937, EC 1.5.1.3). Catalysed by dihydrofolate reductase: MLA2C4_11200.
- Tetrahydrofolate <=> THF-L-glutamate. ATP + Tetrahydrofolate + L-Glutamate <=> ADP + Orthophosphate + THF-L-glutamate (R00942, EC 6.3.2.17). Catalysed by dihydrofolate synthase / folylpolyglutamate synthase: MLA2C4_23235.
- Folate => Tetrahydrofolate. Tetrahydrofolate + 2 NADP+ <=> Folate + 2 NADPH + 2 H+ (R00940, EC 1.5.1.3). Catalysed by dihydrofolate reductase: MLA2C4_11200.
- Dihydrofolate <=> Folate. Dihydrofolate + NADP+ <=> Folate + NADPH + H+ (R02236, EC 1.5.1.3). Catalysed by dihydrofolate reductase: MLA2C4_11200.
- Tetrahydrobiopterin => 4a-Hydroxytetrahydrobiopterin. L-Phenylalanine + Tetrahydrobiopterin + Oxygen <=> L-Tyrosine + 4a-Hydroxytetrahydrobiopterin (R07211, EC 1.14.16.1). Catalysed by phenylalanine-4-hydroxylase: MLA2C4_22735.
- 4a-Hydroxytetrahydrobiopterin => Dihydrobiopterin. 4a-Hydroxytetrahydrobiopterin <=> Dihydrobiopterin + H2O (R04734, EC 4.2.1.96). Catalysed by 4a-hydroxytetrahydrobiopterin dehydratase: MLA2C4_22740.
- 7,8-Dihydrobiopterin => Tetrahydrobiopterin. Tetrahydrobiopterin + NADP+ <=> 7,8-Dihydrobiopterin + NADPH + H+ (R11765, EC 1.5.1.3). Catalysed by dihydrofolate reductase: MLA2C4_11200.
- Molybdoenzyme molybdenum cofactor => Guanylyl molybdenum cofactor. Molybdoenzyme molybdenum cofactor + GTP <=> Guanylyl molybdenum cofactor + Diphosphate (R11581, EC 2.7.7.77). Catalysed by molybdenum cofactor guanylyltransferase: MLA2C4_24790.
- 4-Amino-4-deoxychorismate => 4-Aminobenzoate. 4-Amino-4-deoxychorismate <=> 4-Aminobenzoate + Pyruvate (R05553, EC 4.1.3.38). Catalysed by 4-amino-4-deoxychorismate lyase: MLA2C4_00400.
- Chorismate => 4-Amino-4-deoxychorismate. Chorismate + 2 L-Glutamine + H2O <=> 4-Amino-4-deoxychorismate + 2 L-Glutamate + Ammonia (R12939, EC 2.6.1.123). Catalysed by 4-amino-4-deoxychorismate synthase (2-amino-4-deoxychorismate-forming) component II: MLA2C4_00395; 4-amino-4-deoxychorismate synthase (2-amino-4-deoxychorismate-forming) component I: trpE (MLA2C4_00390).
- THF-polyglutamate <=> THF-polyglutamate. ATP + THF-polyglutamate(n) + L-Glutamate <=> ADP + Orthophosphate + THF-polyglutamate(n+1) (R04241, EC 6.3.2.17). Catalysed by dihydrofolate synthase / folylpolyglutamate synthase: MLA2C4_23235.

[Compounds on the reference map, across all species]
GTP; Tetrahydrofolate; 5-Phospho-alpha-D-ribose 1-diphosphate; 4-Hydroxybenzoate; Chorismate; Glycolaldehyde; Dihydrobiopterin; Tetrahydrobiopterin; Dihydrofolate; Folate; 4-Aminobenzoate; Sepiapterin; Dihydropteroate; 5,6,7,8-Tetrahydromethanopterin; 6-(Hydroxymethyl)-7,8-dihydropterin; 2,5-Diamino-6-(5-phospho-D-ribosylamino)pyrimidin-4(3H)-one; Pyrimidodiazepine; 7,8-Dihydrobiopterin; THF-polyglutamate; 6-Pyruvoyltetrahydropterin; 6-Lactoyl-5,6,7,8-tetrahydropterin; 6-Hydroxymethyl-7,8-dihydropterin diphosphate; 7,8-Dihydroneopterin; 7,8-Dihydroneopterin 3'-triphosphate; Formamidopyrimidine nucleoside triphosphate; 2,5-Diaminopyrimidine nucleoside triphosphate; Molybdopterin; Dihydroneopterin phosphate; Neopterin; 7,8-Dihydromethanopterin; 2,5-Diamino-6-(5'-triphosphoryl-3',4'-trihydroxy-2'-oxopentyl)-amino-4-oxopyrimidine; Biopterin; THF-L-glutamate; 4-Amino-4-deoxychorismate; 4a-Hydroxytetrahydrobiopterin; 7-Cyano-7-carbaguanine; 7-Aminomethyl-7-carbaguanine; Molybdoenzyme molybdenum cofactor; Precursor Z; Tetrahydrosarcinapterin; Adenylated molybdopterin; Guanylyl molybdenum cofactor; 6-Carboxy-5,6,7,8-tetrahydropterin; 7-Carboxy-7-carbaguanine; L-threo-Tetrahydrobiopterin; 4-(beta-D-Ribofuranosyl)aniline 5'-phosphate; N-[(7,8-Dihydropterin-6-yl)methyl]-4-(beta-D-ribofuranosyl)aniline 5'-phosphate; 7,8-Dihydroneopterin 2'-phosphate; 7,8-Dihydroneopterin 2',3'-cyclic phosphate; 5,6,7,8-Tetrahydromonapterin; 7,8-Dihydromonapterin; 7,8-Dihydroxanthopterin; 7,8-Dihydromonapterin 3'-triphosphate; 4-(beta-D-Ribofuranosyl)phenol 5'-phosphate; (8S)-3',8-Cyclo-7,8-dihydroguanosine 5'-triphosphate; Cytidylyl molybdenum cofactor; Thio-molybdenum cofactor; 6-(1'-Hydroxy-2'-oxopropyl)-tetrahydropterin

Name of this pathway: Folate biosynthesis - Bacillus mobilis
KEGG pathway bmob00790
Class: Metabolism > Metabolism of cofactors and vitamins

[Modules complete in this genome]
- Tetrahydrofolate biosynthesis, GTP => THF (M00126)
- Molybdenum cofactor biosynthesis, GTP => molybdenum cofactor (M00880)
- PreQ1 biosynthesis, GTP => 7-Aminomethyl-7-deazaguanine (M00988)

[Related pathways]
- Purine metabolism; Benzoate degradation; Phenylalanine, tyrosine and tryptophan biosynthesis; One carbon pool by folate; Methane metabolism
